Photosynthesis > photophosphorylation > chlororespiration > NADH dehydrogenase-like (NDH) complex
Lolium perenne, MapMan bin assignment (PLAZA 5.0)

Identifier: 1.1.8.1
Parent bin: Photosynthesis > photophosphorylation > chlororespiration
Child terms with annotated genes: Photosynthesis > photophosphorylation > chlororespiration > NADH dehydrogenase-like (NDH) complex > membrane subcomplex M (22); Photosynthesis > photophosphorylation > chlororespiration > NADH dehydrogenase-like (NDH) complex > subcomplex A (11); Photosynthesis > photophosphorylation > chlororespiration > NADH dehydrogenase-like (NDH) complex > subcomplex B (5); Photosynthesis > photophosphorylation > chlororespiration > NADH dehydrogenase-like (NDH) complex > lumen subcomplex L (5); Photosynthesis > photophosphorylation > chlororespiration > NADH dehydrogenase-like (NDH) complex > electron donor-binding subcomplex E (4); Photosynthesis > photophosphorylation > chlororespiration > NADH dehydrogenase-like (NDH) complex > assembly and maintenance (12)

Photosynthesis > photophosphorylation > chlororespiration > NADH dehydrogenase-like (NDH) complex > membrane subcomplex M (22):
- V3.Lp_chr7_0.1G1216
- V3.Lp_chr7_0.1G1238
- V3.Lp_scaffold_5331G4
- V3.Lp_chr7_0.1G1190
- V3.Lp_chr3_0G28
- V3.Lp_scaffold_5331G36
- V3.Lp_scaffold_891G8
- V3.Lp_chr5_0G3268
- V3.Lp_chr7_0.1G1230
- V3.Lp_scaffold_5331G2
- V3.Lp_chr7_0.1G8386
- V3.Lp_scaffold_891G6
- V3.Lp_scaffold_4559G16
- V3.Lp_scaffold_4559G14
- V3.Lp_scaffold_891G10
- V3.Lp_scaffold_4807G10
- V3.Lp_scaffold_4807G12
- V3.Lp_chr7_0.1G1240
- V3.Lp_scaffold_4559G18
- V3.Lp_chr3_0G9204
- V3.Lp_chr7_0.1G1218
- V3.Lp_scaffold_891G44

Photosynthesis > photophosphorylation > chlororespiration > NADH dehydrogenase-like (NDH) complex > subcomplex A (11):
V3.Lp_scaffold_4807G8, V3.Lp_scaffold_4559G12, V3.Lp_scaffold_5331G6, V3.Lp_chr7_0.1G1242, V3.Lp_chr5_0G12658, V3.Lp_chr2_0G18498, V3.Lp_chr3_0G25124, V3.Lp_chr3_0G21280, V3.Lp_chr7_0.1G1214, V3.Lp_chr7_0.1G1210, V3.Lp_scaffold_891G12

Photosynthesis > photophosphorylation > chlororespiration > NADH dehydrogenase-like (NDH) complex > subcomplex B (5):
V3.Lp_chr2_0G8494, V3.Lp_chr3_0G22972, V3.Lp_chr4_0G26046, V3.Lp_chr6_0G15816, V3.Lp_chr7_0.1G6342

Photosynthesis > photophosphorylation > chlororespiration > NADH dehydrogenase-like (NDH) complex > lumen subcomplex L (5):
- V3.Lp_chr1_0G19338
- V3.Lp_chr2_0G13648
- V3.Lp_chr4_0G19286
- V3.Lp_chr4_0G20296
- V3.Lp_chr6_0G16140

Photosynthesis > photophosphorylation > chlororespiration > NADH dehydrogenase-like (NDH) complex > electron donor-binding subcomplex E (4):
- V3.Lp_chr2_0G5204
- V3.Lp_chr6_0G1432
- V3.Lp_chr5_0G5568
- V3.Lp_chr4_0G11016

Photosynthesis > photophosphorylation > chlororespiration > NADH dehydrogenase-like (NDH) complex > assembly and maintenance (12):
- V3.Lp_chr2_0G1482
- V3.Lp_chr2_0G16338
- V3.Lp_chr2_0G18088
- V3.Lp_chr3_0G14708
- V3.Lp_chr3_0G16682
- V3.Lp_chr4_0G29148
- V3.Lp_chr4_0G5468
- V3.Lp_chr5_0G15798
- V3.Lp_chr6_0G108
- V3.Lp_chr6_0G5006
- V3.Lp_chr7_0.1G276
- V3.Lp_chr7_0.1G6918
